MapMan bin: Chromatin organisation > DNA methylation > RNA-independent DNA methylation > BRAT1-BRP1 anti-silencing regulator complex > component BRAT1
Species: Triticum aestivum
Database: MapMan bin assignment (PLAZA 5.0)
Identifier: 12.5.2.6.1
Parent bin: Chromatin organisation > DNA methylation > RNA-independent DNA methylation > BRAT1-BRP1 anti-silencing regulator complex

Genes assigned to this bin (3):
- LOC123104414 (ATPase family AAA domain-containing protein At1g05910)
- LOC123112687 (ATPase family AAA domain-containing protein At1g05910)
- LOC123122179 (ATPase family AAA domain-containing protein At1g05910)
